# Furfural degradation - Methylobacterium oryzae
KEGG pathway mor00365
Organism: Methylobacterium oryzae (Prokaryotes > Bacteria > Alphaproteobacteria > Methylobacterium)
Derived from the reference map by orthology, which does not show that the pathway is active here.
Class: Metabolism > Xenobiotics biodegradation and metabolism

Reactions
  Furfural => 2-Furoate. Furfural + H2O + Oxygen <=> 2-Furoate + Hydrogen peroxide (R10212). Catalysed by 5-(hydroxymethyl)furfural/furfural oxidase: MOC_3629.
  2-Furoate => 2-Furoyl-CoA. ATP + 2-Furoate + CoA <=> AMP + Diphosphate + 2-Furoyl-CoA (R02986, EC 6.2.1.31). Catalysed by 2-furoate---CoA ligase: MOC_3636.
  2-Furoyl-CoA => S-(5-Hydroxy-2-furoyl)-CoA. 2-Furoyl-CoA + Acceptor + H2O <=> S-(5-Hydroxy-2-furoyl)-CoA + Reduced acceptor (R02987, EC 1.3.99.8). Catalysed by 2-furoyl-CoA dehydrogenase large subunit: MOC_3639; 2-furoyl-CoA dehydrogenase FAD binding subunit: MOC_3638; 2-furoyl-CoA dehydrogenase 2Fe-2S iron sulfur subunit: MOC_3637.
  2-Oxoglutaryl-CoA => 2-Oxoglutarate. 2-Oxoglutaryl-CoA + H2O <=> 2-Oxoglutarate + CoA (R10210). Catalysed by 2-oxoglutaroyl-CoA hydrolase: MOC_3635.
  5-Hydroxymethyl-2-furaldehyde => 2,5-Furandicarboxylate. 5-Hydroxymethyl-2-furaldehyde + 3 Oxygen + 2 H2O <=> 2,5-Furandicarboxylate + 3 Hydrogen peroxide (R10858, EC 1.1.3.47). Catalysed by 5-(hydroxymethyl)furfural/furfural oxidase: MOC_3629.
  2,5-Furandicarboxylate => 2-Furoate. 2,5-Furandicarboxylate <=> 2-Furoate + CO2 (R10213). Catalysed by 2,5-furandicarboxylate decarboxylase 1: MOC_3630.
